Malonyl-CoA biosynthesis in Falsiroseomonas algicola

Class: Lipid metabolism. Proteins placed by automatic annotation (unreviewed entries).

Sub-pathway: malonyl-CoA from acetyl-CoA
Step 1 of 1: biotin carboxylase (EC 6.3.4.14). Genes: accC (G3576_21695, A0A6M1LRJ0)
  N(6)-biotinyl-L-lysyl-[protein] + hydrogencarbonate + ATP = N(6)-carboxybiotinyl-L-lysyl-[protein] + ADP + phosphate + H(+) [RHEA:13501]
Step 1 of 1: acetyl-CoA carboxytransferase (EC 2.1.3.15). Genes: accA (G3576_15175, A0A6M1LNJ0), accD (G3576_27815, A0A6M1LWJ1)
  N(6)-carboxybiotinyl-L-lysyl-[protein] + acetyl-CoA = N(6)-biotinyl-L-lysyl-[protein] + malonyl-CoA [RHEA:54728]
